Organism: Mus musculus (translated from human by orthology)
Modification: phosphorylation
Evidence: text mining, prediction, high-throughput screens or automatic expansion of pathway diagrams; not curated as such by hand; the effect may be indirect

Proteins and sites reported downstream:
1. Lck: Tyr505 [Sparser; PMID 22043010]

Upstream protein: Ccr7
Protein name: C-C chemokine receptor type 7